D-gluconate degradation in Vigna unguiculata

Class: Carbohydrate acid metabolism. Proteins placed by automatic annotation (unreviewed entries).

Member: gluconokinase (EC 2.7.1.12). Genes: DEO72_LG2g2574 (A0A4D6L175)
  D-gluconate + ATP = 6-phospho-D-gluconate + ADP + H(+) [RHEA:19433]
